Thiamine diphosphate biosynthesis in Alishewanella aestuarii B11

Class: Cofactor biosynthesis. Proteins placed by automatic annotation (unreviewed entries).

Sub-pathway: thiamine phosphate from 4-amino-2-methyl-5-diphosphomethylpyrimidine and 4-methyl-5-(2-phosphoethyl)-thiazole
Step 1 of 1: thiamine phosphate synthase (EC 2.5.1.3). Genes: thiE (AEST_32610, J2IB52)
  2-(2-carboxy-4-methylthiazol-5-yl)ethyl phosphate + 4-amino-2-methyl-5-(diphosphooxymethyl)pyrimidine + 2 H(+) = thiamine phosphate + CO2 + diphosphate [RHEA:47848]
  2-[(2R,5Z)-2-carboxy-4-methylthiazol-5(2H)-ylidene]ethyl phosphate + 4-amino-2-methyl-5-(diphosphooxymethyl)pyrimidine + 2 H(+) = thiamine phosphate + CO2 + diphosphate [RHEA:47844]
  4-methyl-5-(2-phosphooxyethyl)-thiazole + 4-amino-2-methyl-5-(diphosphooxymethyl)pyrimidine + H(+) = thiamine phosphate + diphosphate [RHEA:22328]

Sub-pathway: thiamine diphosphate from thiamine phosphate
Step 1 of 1: thiamine-phosphate kinase (EC 2.7.4.16). Genes: thiL (AEST_10810, J2IGV7)
  thiamine phosphate + ATP = thiamine diphosphate + ADP [RHEA:15913]

Not placed at a step:
Member: tRNA uracil 4-sulfurtransferase (EC 2.8.1.4). Genes: thiI (AEST_10890, J2IFP0)
  [ThiI sulfur-carrier protein]-S-sulfanyl-L-cysteine + a uridine in tRNA + 2 reduced [2Fe-2S]-[ferredoxin] + ATP + H(+) = [ThiI sulfur-carrier protein]-L-cysteine + a 4-thiouridine in tRNA + 2 oxidized [2Fe-2S]-[ferredoxin] + AMP + diphosphate [RHEA:24176]
  [ThiS sulfur-carrier protein]-C-terminal Gly-Gly-AMP + S-sulfanyl-L-cysteinyl-[cysteine desulfurase] + AH2 = [ThiS sulfur-carrier protein]-C-terminal-Gly-aminoethanethioate + L-cysteinyl-[cysteine desulfurase] + A + AMP + 2 H(+) [RHEA:43340]
Member: phosphomethylpyrimidine synthase (EC 4.1.99.17). Genes: thiC (AEST_32600, J1PYS8)
  5-amino-1-(5-phospho-beta-D-ribosyl)imidazole + S-adenosyl-L-methionine = 4-amino-2-methyl-5-(phosphooxymethyl)pyrimidine + CO + 5'-deoxyadenosine + formate + L-methionine + 3 H(+) [RHEA:24840]
Member: thiazole synthase (EC 2.8.1.10). Genes: thiG (AEST_32640, J2I9Z4)
  [ThiS sulfur-carrier protein]-C-terminal-Gly-aminoethanethioate + 2-iminoacetate + 1-deoxy-D-xylulose 5-phosphate = [ThiS sulfur-carrier protein]-C-terminal Gly-Gly + 2-[(2R,5Z)-2-carboxy-4-methylthiazol-5(2H)-ylidene]ethyl phosphate + 2 H2O + H(+) [RHEA:26297]
